Organism: Hymenobacter gelipurpurascens. Proteins placed by automatic annotation (unreviewed entries).

Member: glutathione gamma-glutamate hydrolase (EC 3.4.19.13); gamma-glutamyltransferase (EC 2.3.2.2). Genes: SAMN06265337_2467 (A0A212U8M9)
  an S-substituted glutathione + H2O = an S-substituted L-cysteinylglycine + L-glutamate [RHEA:59468]
  an N-terminal (5-L-glutamyl)-[peptide] + an alpha-amino acid = 5-L-glutamyl amino acid + an N-terminal L-alpha-aminoacyl-[peptide] [RHEA:23904]
  glutathione + H2O = L-cysteinylglycine + L-glutamate [RHEA:28807]

Pathway: glutathione metabolism (sulfur metabolism) in Hymenobacter gelipurpurascens.
